CTP biosynthesis via de novo pathway in Niallia taxi

Class: Pyrimidine metabolism. Proteins placed by automatic annotation (unreviewed entries).

Sub-pathway: UDP from UMP (UMPK route)
Step 1 of 1: UMP kinase (EC 2.7.4.22). Genes: pyrH (EM808_00920, A0A437KFN4)
  UMP + ATP = UDP + ADP [RHEA:24400]

Sub-pathway: CTP from UDP
Step 2 of 2: CTP synthase (glutamine hydrolyzing) (EC 6.3.4.2). Genes: pyrG (EM808_14870, A0A437KA25)
  UTP + L-glutamine + ATP + H2O = CTP + L-glutamate + ADP + phosphate + 2 H(+) [RHEA:26426]
  UTP + NH4(+) + ATP = CTP + ADP + phosphate + 2 H(+) [RHEA:16597]
  L-glutamine + H2O = L-glutamate + NH4(+) [RHEA:15889]
